Pathway: One carbon pool by folate - Pectobacterium polonicum
KEGG pathway ppoo00670
Organism: Pectobacterium polonicum (Prokaryotes > Bacteria > Enterobacteria > Pectobacterium)
Genes are placed on KEGG's reference pathway by orthology. The organism may not use every step.
Only part of this genome's gene assignments is listed here.
Class: Metabolism > Metabolism of cofactors and vitamins

[Betaine biosynthesis, choline => betaine (module M00555, complete in this genome)]
(1) Choline => Betaine aldehyde. Choline + Acceptor <=> Betaine aldehyde + Reduced acceptor (R01025, EC 1.1.99.1). Catalysed by choline dehydrogenase: betA (LW347_12975).
(2) Betaine aldehyde => Betaine. Betaine aldehyde + NAD+ + H2O <=> Betaine + NADH + 2 H+ (R02565, EC 1.2.1.8). Catalysed by betaine-aldehyde dehydrogenase: betB (LW347_12980). Alternatively: Betaine aldehyde + NADP+ + H2O <=> Betaine + NADPH + 2 H+ (R02566, EC 1.2.1.8). Catalysed by betaine-aldehyde dehydrogenase: betB.

[C1-unit interconversion, prokaryotes (module M00140, partly present)]
(1) Tetrahydrofolate <=> 5,10-Methylenetetrahydrofolate. 5,10-Methylenetetrahydrofolate + Glycine + H2O <=> Tetrahydrofolate + L-Serine (R00945, EC 2.1.2.1). Catalysed by glycine hydroxymethyltransferase: LW347_15480, LW347_19525.
(2) 5,10-Methylenetetrahydrofolate <=> 5,10-Methenyltetrahydrofolate. 5,10-Methylenetetrahydrofolate + NADP+ <=> 5,10-Methenyltetrahydrofolate + NADPH (R01220, EC 1.5.1.5). Catalysed by methylenetetrahydrofolate dehydrogenase (NADP+) / methenyltetrahydrofolate cyclohydrolase: folD (LW347_14910).
(3) 5,10-Methenyltetrahydrofolate <=> 10-Formyltetrahydrofolate. 5,10-Methenyltetrahydrofolate + H2O <=> 10-Formyltetrahydrofolate + H+ (R01655, EC 3.5.4.9). Catalysed by methylenetetrahydrofolate dehydrogenase (NADP+) / methenyltetrahydrofolate cyclohydrolase: folD.
(4) 10-Formyltetrahydrofolate <=> Tetrahydrofolate. Reaction R00943.

[Further reactions]
L-Methionine => S-Adenosyl-L-methionine. Orthophosphate + Diphosphate + S-Adenosyl-L-methionine <=> ATP + L-Methionine + H2O (R00177, EC 2.5.1.6). Catalysed by S-adenosylmethionine synthetase: metK (LW347_18795).
5-Methyltetrahydrofolate <=> Tetrahydrofolate. 5-Methyltetrahydrofolate + L-Homocysteine <=> Tetrahydrofolate + L-Methionine (R00946, EC 2.1.1.13). Catalysed by 5-methyltetrahydrofolate--homocysteine methyltransferase: metH (LW347_19175).
Tetrahydrofolate <=> 5,10-Methylenetetrahydrofolate. [Protein]-S8-aminomethyldihydrolipoyllysine + Tetrahydrofolate <=> Dihydrolipoylprotein + 5,10-Methylenetetrahydrofolate + Ammonia (R04125, EC 2.1.2.10). Catalysed by glycine cleavage system T protein (aminomethyltransferase): gcvT (LW347_03500).
5,10-Methylenetetrahydrofolate <=> Dihydrofolate. dUMP + 5,10-Methylenetetrahydrofolate <=> Dihydrofolate + dTMP (R02101, EC 2.1.1.45). Catalysed by thymidylate synthase: thyA (LW347_05160).
Dihydrofolate <=> Tetrahydrofolate. Tetrahydrofolate + NAD+ <=> Dihydrofolate + NADH + H+ (R00936, EC 1.5.1.3). Catalysed by dihydrofolate reductase: folA (LW347_18470); dihydromonapterin reductase / dihydrofolate reductase: folM (LW347_11565).
Dihydrofolate <=> Tetrahydrofolate. Tetrahydrofolate + NADP+ <=> Dihydrofolate + NADPH + H+ (R00939, EC 1.5.1.3). Catalysed by dihydrofolate reductase: folA; dihydromonapterin reductase / dihydrofolate reductase: folM.
5,10-Methylenetetrahydrofolate => 5-Methyltetrahydrofolate. 5-Methyltetrahydrofolate + NAD+ <=> 5,10-Methylenetetrahydrofolate + NADH + H+ (R07168, EC 1.5.1.54). Catalysed by methylenetetrahydrofolate reductase (NADH): metF (LW347_00950).
5,10-Methenyltetrahydrofolate => Folinic acid. Folinic acid <=> 5,10-Methenyltetrahydrofolate + H2O (R02300, EC 2.1.2.10). Catalysed by glycine cleavage system T protein (aminomethyltransferase): gcvT.
5,10-Methenyltetrahydrofolate => Tetrahydrofolate. 5'-Phosphoribosylglycinamide + 5,10-Methenyltetrahydrofolate + H2O <=> 5'-Phosphoribosyl-N-formylglycinamide + Tetrahydrofolate (R04326, EC 2.1.2.2). Catalysed by phosphoribosylglycinamide formyltransferase 1: purN (LW347_06260).
10-Formyltetrahydrofolate => Tetrahydrofolate. 10-Formyltetrahydrofolate + H2O <=> Formate + Tetrahydrofolate (R00944, EC 3.5.1.10). Catalysed by formyltetrahydrofolate deformylase: purU (LW347_10350).
10-Formyltetrahydrofolate <=> Tetrahydrofolate. 10-Formyltetrahydrofolate + 5'-Phosphoribosylglycinamide <=> Tetrahydrofolate + 5'-Phosphoribosyl-N-formylglycinamide (R04325, EC 2.1.2.2). Catalysed by phosphoribosylglycinamide formyltransferase 1: purN.
10-Formyltetrahydrofolate <=> Tetrahydrofolate. 10-Formyltetrahydrofolate + 1-(5'-Phosphoribosyl)-5-amino-4-imidazolecarboxamide <=> Tetrahydrofolate + 1-(5'-Phosphoribosyl)-5-formamido-4-imidazolecarboxamide (R04560, EC 2.1.2.3). Catalysed by phosphoribosylaminoimidazolecarboxamide formyltransferase / IMP cyclohydrolase: purH (LW347_01430).
L-Homocysteine => L-Methionine. S-Methyl-L-methionine + L-Homocysteine <=> 2 L-Methionine (R11063, EC 2.1.1.10). Catalysed by homocysteine S-methyltransferase: mmuM (LW347_08225).
Folate => Tetrahydrofolate. Tetrahydrofolate + 2 NAD+ <=> Folate + 2 NADH + 2 H+ (R00937, EC 1.5.1.3). Catalysed by dihydrofolate reductase: folA.
Folate => Tetrahydrofolate. Tetrahydrofolate + 2 NADP+ <=> Folate + 2 NADPH + 2 H+ (R00940, EC 1.5.1.3). Catalysed by dihydrofolate reductase: folA.
Folate <=> Dihydrofolate. Dihydrofolate + NAD+ <=> Folate + NADH + H+ (R02235, EC 1.5.1.3). Catalysed by dihydrofolate reductase: folA.
Folate <=> Dihydrofolate. Dihydrofolate + NADP+ <=> Folate + NADPH + H+ (R02236, EC 1.5.1.3). Catalysed by dihydrofolate reductase: folA.

[Other genes on the map]
gcvP (LW347_03510): aminomethyl-transferring glycine dehydrogenase [K00281; EC 1.4.4.2]
lpdA (LW347_18110): dihydrolipoyl dehydrogenase [K00382; EC 1.8.1.4]
gcvH (LW347_03505): glycine cleavage system protein GcvH [K02437]

[Modules complete in this genome]
Tetrahydrofolate biosynthesis, GTP => THF (M00126)
Betaine biosynthesis, choline => betaine (M00555)
Glycine cleavage system (M00621)
